MapMan bin: Nutrient uptake > metal homeostasis > iron > long-distance iron transport
Species: Cardamine hirsuta
Database: MapMan bin assignment (PLAZA 5.0)
Identifier: 25.4.2.5
Parent bin: Nutrient uptake > metal homeostasis > iron
Child terms with annotated genes: Nutrient uptake > metal homeostasis > iron > long-distance iron transport > ferric-citrate complex transporter (FRD) (2); Nutrient uptake > metal homeostasis > iron > long-distance iron transport > ferric cation chelator protein (FPN) (2); Nutrient uptake > metal homeostasis > iron > long-distance iron transport > metal chelator nicotianamine transporter (TCR) (4)

Nutrient uptake > metal homeostasis > iron > long-distance iron transport > ferric-citrate complex transporter (FRD) (2):
CARHR041410, CARHR082780

Nutrient uptake > metal homeostasis > iron > long-distance iron transport > ferric cation chelator protein (FPN) (2):
- CARHR133140
- CARHR209750

Nutrient uptake > metal homeostasis > iron > long-distance iron transport > metal chelator nicotianamine transporter (TCR) (4):
- CARHR107280
- CARHR107300
- CARHR107310
- CARHR180450
